A KEGG organism pathway
Organism: Mucilaginibacter rubeus (Prokaryotes > Bacteria > Bacteroidota > Mucilaginibacter)
Genes are placed on KEGG's reference pathway by orthology. The organism may not use every step.

Reaction sequence 1:
Step 1: D-Galacturonate <=> D-Tagaturonate (R01983, EC 5.3.1.12). Catalysed by glucuronate isomerase: uxaC (DEO27_010185).
Step 2: D-Tagaturonate => D-Altronate. D-Altronate + NAD+ <=> D-Tagaturonate + NADH + H+ (R02555, EC 1.1.1.58). Catalysed by tagaturonate reductase: DEO27_002110.
Step 3: D-Altronate => 2-Dehydro-3-deoxy-D-gluconate. D-Altronate <=> 2-Dehydro-3-deoxy-D-gluconate + H2O (R01540, EC 4.2.1.7). Catalysed by altronate hydrolase: DEO27_002115, DEO27_016330.
Step 4: 2-Dehydro-3-deoxy-D-gluconate <=> 2-Dehydro-3-deoxy-6-phospho-D-gluconate. ATP + 2-Dehydro-3-deoxy-D-gluconate <=> ADP + 2-Dehydro-3-deoxy-6-phospho-D-gluconate (R01541, EC 2.7.1.45). Catalysed by 2-dehydro-3-deoxygluconokinase: DEO27_010180.
Step 5: 2-Dehydro-3-deoxy-6-phospho-D-gluconate <=> Pyruvate + D-Glyceraldehyde 3-phosphate. 2-Dehydro-3-deoxy-6-phospho-D-gluconate <=> D-Glyceraldehyde 3-phosphate + Pyruvate (R05605, EC 4.1.2.14). Catalysed by 2-dehydro-3-deoxyphosphogluconate aldolase / (4S)-4-hydroxy-2-oxoglutarate aldolase: DEO27_010175.

Further reactions:
  UDP-glucose <=> UDP-glucuronate. UDP-glucose + H2O + 2 NAD+ <=> UDP-glucuronate + 2 NADH + 2 H+ (R00286, EC 1.1.1.22). Catalysed by UDPglucose 6-dehydrogenase: DEO27_012815.
  beta-D-Glucuronoside => D-Glucuronate. H2O + beta-D-Glucuronoside <=> D-Glucuronate + Alcohol (R01478, EC 3.2.1.31). Catalysed by beta-glucuronidase: DEO27_015335.
  D-Xylulose <=> D-Xylulose 5-phosphate. ATP + D-Xylulose <=> ADP + D-Xylulose 5-phosphate (R01639, EC 2.7.1.17). Catalysed by xylulokinase: DEO27_010200.
  Pectin => Pectate. Pectin + n H2O <=> n Methanol + Pectate (R02362, EC 3.1.1.11). Catalysed by pectinesterase: DEO27_002100.
  D-Glucuronate <=> D-Fructuronate (R01482, EC 5.3.1.12). Catalysed by glucuronate isomerase: uxaC.
  D-Mannonate <=> 2-Dehydro-3-deoxy-D-gluconate. D-Mannonate <=> 2-Dehydro-3-deoxy-D-gluconate + H2O (R05606, EC 4.2.1.8). Catalysed by mannonate dehydratase: uxuA (DEO27_006135), uxuA (DEO27_012145).
  3-Dehydro-L-gulonate <=> (4R,5S)-4,5,6-Trihydroxy-2,3-dioxohexanoate. 3-Dehydro-L-gulonate + NAD+ <=> (4R,5S)-4,5,6-Trihydroxy-2,3-dioxohexanoate + NADH + H+ (R02637, EC 1.1.1.130). Catalysed by 3-dehydro-L-gulonate 2-dehydrogenase: DEO27_030395.
  3-Dehydro-L-gulonate <=> (4R,5S)-4,5,6-Trihydroxy-2,3-dioxohexanoate. 3-Dehydro-L-gulonate + NADP+ <=> (4R,5S)-4,5,6-Trihydroxy-2,3-dioxohexanoate + NADPH + H+ (R02639, EC 1.1.1.130). Catalysed by 3-dehydro-L-gulonate 2-dehydrogenase: DEO27_030395.
  L-Xylulose <=> L-Lyxose (R01906, EC 5.3.1.-). Catalysed by L-rhamnose isomerase / sugar isomerase: DEO27_016260.
  2-Dehydro-3-deoxy-D-xylonate <=> Pyruvate. 2-Dehydro-3-deoxy-D-xylonate <=> Pyruvate + Glycolaldehyde (R01782, EC 4.1.2.28). Catalysed by 2-dehydro-3-deoxy-D-pentonate aldolase: DEO27_002315.
  2-Dehydro-3-deoxy-D-xylonate => 2,5-Dioxopentanoate. 2-Dehydro-3-deoxy-D-xylonate <=> 2,5-Dioxopentanoate + H2O (R09186, EC 4.2.1.141). Catalysed by 2-dehydro-3-deoxy-D-arabinonate dehydratase: DEO27_020555.
  2,5-Dioxopentanoate => 2-Oxoglutarate. 2,5-Dioxopentanoate + NADP+ + H2O <=> 2-Oxoglutarate + NADPH + H+ (R00264, EC 1.2.1.26). Catalysed by 2,5-dioxopentanoate dehydrogenase: DEO27_002545.
  D-Xylose <=> D-Xylulose (R01432, EC 5.3.1.5). Catalysed by xylose isomerase: xylA (DEO27_010195).
  Xylitol => D-Xylose. Xylitol + Oxygen <=> D-Xylose + Hydrogen peroxide (R07152, EC 1.1.3.41). Catalysed by alditol oxidase: DEO27_006170.
  Pectate => 4-(4-Deoxy-alpha-D-gluc-4-enuronosyl)-D-galacturonate. Pectate <=> 4-(4-Deoxy-alpha-D-gluc-4-enuronosyl)-D-galacturonate + Pectate (R02361, EC 4.2.2.2). Catalysed by pectate lyase: DEO27_006280.
  5-Dehydro-4-deoxy-D-glucuronate <=> (4S)-4,6-Dihydroxy-2,5-dioxohexanoate (R04383, EC 5.3.1.17). Catalysed by 4-deoxy-L-threo-5-hexosulose-uronate ketol-isomerase: kduI (DEO27_002000).
  D-Ribulose 5-phosphate <=> D-Xylulose 5-phosphate (R01529, EC 5.1.3.1). Catalysed by ribulose-phosphate 3-epimerase: DEO27_012670.
  D-Ribulose <=> D-Ribulose 5-phosphate. ATP + D-Ribulose <=> ADP + D-Ribulose 5-phosphate (R01526, EC 2.7.1.16). Catalysed by L-ribulokinase: DEO27_030475.
  L-Arabinose <=> L-Ribulose (R01761, EC 5.3.1.4). Catalysed by L-arabinose isomerase: DEO27_030470, araA (DEO27_030490).
  L-Ribulose <=> L-Ribulose 5-phosphate. ATP + L-Ribulose <=> ADP + L-Ribulose 5-phosphate (R02439, EC 2.7.1.16). Catalysed by L-ribulokinase: DEO27_030475.
  L-Ribulose 5-phosphate <=> D-Xylulose 5-phosphate (R05850, EC 5.1.3.4). Catalysed by L-ribulose-5-phosphate 4-epimerase: DEO27_030480.

This pathway is Pentose and glucuronate interconversions - Mucilaginibacter rubeus.
KEGG pathway mrub00040
Class: Metabolism > Carbohydrate metabolism

Modules complete in this genome:
  Galacturonate degradation, bacteria, galacturonate => pyruvate + glyceraldehyde-3P (M00631)
